Selenocysteinyl-tRNA(Sec) biosynthesis in Rickettsia sibirica 246

Class: Aminoacyl-tRNA biosynthesis. Proteins placed by automatic annotation (unreviewed entries).

Sub-pathway: L-seryl-tRNA(Sec) from L-serine and tRNA(Sec)
Step 1 of 1: serine--tRNA ligase (EC 6.1.1.11). Genes: serS (rsib_orf888, Q7P9V9)
  tRNA(Sec) + L-serine + ATP = L-seryl-tRNA(Sec) + AMP + diphosphate + H(+) [RHEA:42580]
  tRNA(Ser) + L-serine + ATP = L-seryl-tRNA(Ser) + AMP + diphosphate + H(+) [RHEA:12292]
